# Ascorbate and aldarate metabolism - Billgrantia diversa
KEGG pathway hamc00053
Organism: Billgrantia diversa (Prokaryotes > Bacteria > other Gammaproteobacteria > Billgrantia)
Genes are placed on KEGG's reference pathway by orthology. The organism may not use every step.
Class: Metabolism > Carbohydrate metabolism

## UDP-GlcA/GalA biosynthesis, UDP-Glc => UDP-GlcA => UDP-GalA (module M00999, complete in this genome)
Step 1: UDP-glucose => UDP-glucuronate. UDP-glucose + H2O + 2 NAD+ <=> UDP-glucuronate + 2 NADH + 2 H+ (R00286, EC 1.1.1.22). Catalysed by UDPglucose 6-dehydrogenase: HNO52_10470, HNO52_11600, HNO52_14605.
Step 2: UDP-glucuronate <=> UDP-D-galacturonate (R01385, EC 5.1.3.6). Catalysed by UDP-glucuronate 4-epimerase: HNO52_11625.

## Further reactions
L-Gulonate <=> L-Gulono-1,4-lactone. L-Gulono-1,4-lactone + H2O <=> L-Gulonate (R02933, EC 3.1.1.17). Catalysed by gluconolactonase: HNO52_01295.
D-Glucuronolactone <=> D-Glucarate. D-Glucuronolactone + NAD+ + 2 H2O <=> D-Glucarate + NADH + H+ (R02957, EC 1.2.1.3). Catalysed by aldehyde dehydrogenase (NAD+): HNO52_11115.
D-Glucarate <=> 5-Dehydro-4-deoxy-D-glucarate. D-Glucarate <=> 5-Dehydro-4-deoxy-D-glucarate + H2O (R02752, EC 4.2.1.40). Catalysed by glucarate dehydratase: gudD (HNO52_00180).
5-Dehydro-4-deoxy-D-glucarate <=> 2,5-Dioxopentanoate. 5-Dehydro-4-deoxy-D-glucarate <=> 2,5-Dioxopentanoate + H2O + CO2 (R02279, EC 4.2.1.41). Catalysed by 5-dehydro-4-deoxyglucarate dehydratase: kdgD (HNO52_00185).
2,5-Dioxopentanoate <=> 2-Oxoglutarate. 2,5-Dioxopentanoate + NADP+ + H2O <=> 2-Oxoglutarate + NADPH + H+ (R00264, EC 1.2.1.26, 1.2.1.3). Catalysed by aldehyde dehydrogenase (NAD+): HNO52_11115; 2,5-dioxopentanoate dehydrogenase: HNO52_00225, HNO52_06085.
D-Glucarate <=> 2-Dehydro-3-deoxy-D-glucarate. D-Glucarate <=> 2-Dehydro-3-deoxy-D-glucarate + H2O (R08056, EC 4.2.1.40). Catalysed by glucarate dehydratase: gudD.
D-Galacturonate => D-Galactaro-1,5-lactone. D-Galacturonate + NAD+ <=> D-Galactaro-1,5-lactone + NADH + H+ (R10841, EC 1.1.1.203). Catalysed by uronate dehydrogenase: HNO52_00215.
D-Galactaro-1,5-lactone <=> D-Galactaro-1,4-lactone (R10846, EC 5.4.1.4). Catalysed by D-galactarolactone isomerase: HNO52_00210.
D-Galactaro-1,4-lactone <=> 5-Dehydro-4-deoxy-D-glucarate (R10847, EC 5.5.1.27). Catalysed by D-galactarolactone cycloisomerase: HNO52_00205.
L-Arabinonate <=> 2-Dehydro-3-deoxy-L-arabinonate. L-Arabinonate <=> 2-Dehydro-3-deoxy-L-arabinonate + H2O (R02522, EC 4.2.1.25). Catalysed by L-arabonate dehydrase: HNO52_11070.

## Modules complete in this genome
UDP-GlcA/GalA biosynthesis, UDP-Glc => UDP-GlcA => UDP-GalA (M00999)
